# Vesicle trafficking > multi-pathway trafficking regulation > clathrin coated vesicle (CCV) machinery > TPLATE cargo co-adaptor complex

Organism: Solanum lycopersicum
Source: MapMan bin assignment (MapMan store resource 539)

Vesicle trafficking > multi-pathway trafficking regulation > clathrin coated vesicle (CCV) machinery > TPLATE cargo co-adaptor complex > component TPLATE (1):
- LOC101264178 (protein TPLATE)

Vesicle trafficking > multi-pathway trafficking regulation > clathrin coated vesicle (CCV) machinery > TPLATE cargo co-adaptor complex > component TML (1):
LOC101253335

Vesicle trafficking > multi-pathway trafficking regulation > clathrin coated vesicle (CCV) machinery > TPLATE cargo co-adaptor complex > component LOLITA (3):
- LOC101247418 (uncharacterized LOC101247418)
- LOC101263822 (uncharacterized LOC101263822)
- LOC101268157 (uncharacterized LOC101268157)

Vesicle trafficking > multi-pathway trafficking regulation > clathrin coated vesicle (CCV) machinery > TPLATE cargo co-adaptor complex > component TWD40 (2):
- Solyc02g090570
- LOC101246184 (uncharacterized LOC101246184)

Vesicle trafficking > multi-pathway trafficking regulation > clathrin coated vesicle (CCV) machinery > TPLATE cargo co-adaptor complex > component CAP1/ECA4 (3):
Solyc07g008060, LOC101256109, Solyc06g011450

Vesicle trafficking > multi-pathway trafficking regulation > clathrin coated vesicle (CCV) machinery > TPLATE cargo co-adaptor complex > component EH (3):
- Solyc04g082560
- Solyc02g082540
- LOC101253573 (uncharacterized calcium-binding protein C800.10c-like)

Identifier: 22.5.1.7
Parent bin: Vesicle trafficking > multi-pathway trafficking regulation > clathrin coated vesicle (CCV) machinery
Child terms with annotated genes: Vesicle trafficking > multi-pathway trafficking regulation > clathrin coated vesicle (CCV) machinery > TPLATE cargo co-adaptor complex > component TPLATE (1); Vesicle trafficking > multi-pathway trafficking regulation > clathrin coated vesicle (CCV) machinery > TPLATE cargo co-adaptor complex > component TML (1); Vesicle trafficking > multi-pathway trafficking regulation > clathrin coated vesicle (CCV) machinery > TPLATE cargo co-adaptor complex > component LOLITA (3); Vesicle trafficking > multi-pathway trafficking regulation > clathrin coated vesicle (CCV) machinery > TPLATE cargo co-adaptor complex > component TWD40 (2); Vesicle trafficking > multi-pathway trafficking regulation > clathrin coated vesicle (CCV) machinery > TPLATE cargo co-adaptor complex > component CAP1/ECA4 (3); Vesicle trafficking > multi-pathway trafficking regulation > clathrin coated vesicle (CCV) machinery > TPLATE cargo co-adaptor complex > component EH (3)
